16bestgem Heterosigma akashiwo: glycine biosynthesis II
Organism: Heterosigma akashiwo
3 reactions and 11 genes.

1. P-protein (GCVP-RXN)
   glycine + a [glycine-cleavage complex H protein] N6-[(R)-lipoyl]-L-lysine + H+ <-> a [glycine-cleavage complex H protein] N6-aminomethyldihydrolipoyl-L-lysine + CO2  (cytosol)
   Genes: (H_akashiwo_Contig1072_3_1) or (H_akashiwo_Contig2762_3_1 and H_akashiwo_Contig1215_2_1 and H_akashiwo_Contig1215_3_1 and H_akashiwo_Contig2762_1_1) or (H_akashiwo_Contig8_139_1) or (H_akashiwo_Contig2762_3_1 and H_akashiwo_Contig1215_2_1)

2. S-aminomethyldihydrolipoylprotein:(6S)-tetrahydrofolate aminomethyltransferase (ammonia-forming) (GCVT-RXN)
   a [glycine-cleavage complex H protein] N6-aminomethyldihydrolipoyl-L-lysine + a tetrahydrofolate <-> a [glycine-cleavage complex H protein] N6-dihydrolipoyl-L-lysine + a 5,10-methylenetetrahydrofolate + ammonium  (cytosol)
   Genes: (H_akashiwo_Contig1927_2_1) or (H_akashiwo_Contig1927_1_1)

3. RXN-8629
   a [glycine-cleavage complex H protein] N6-dihydrolipoyl-L-lysine + NAD+ <-> a [glycine-cleavage complex H protein] N6-[(R)-lipoyl]-L-lysine + NADH + H+  (cytosol)
   Genes: (H_akashiwo_Contig192_26_1) or (H_akashiwo_Contig1072_3_1) or (H_akashiwo_Contig143_13_2) or (H_akashiwo_Contig3669_3_1)

Genes: H_akashiwo_Contig1072_3_1, H_akashiwo_Contig2762_3_1, H_akashiwo_Contig1215_2_1, H_akashiwo_Contig1215_3_1, H_akashiwo_Contig2762_1_1, H_akashiwo_Contig8_139_1, H_akashiwo_Contig1927_2_1, H_akashiwo_Contig1927_1_1, H_akashiwo_Contig192_26_1, H_akashiwo_Contig143_13_2, H_akashiwo_Contig3669_3_1